biotin-carboxyl carrier protein assembly

Organism: Thellungiella parvula
Source: TparvulaCyc enzyme list, placed on PMN pathways by enzyme name (computationally predicted pathway/genome database)

Identifier: PWY0-1264
Synonyms: BCCP assembly; [biotin-carboxyl carrier protein]
Pathway class: Generation of Precursor Metabolites and Energy
Linked pathways: acetyl-CoA -> pyruvate decarboxylation to acetyl CoA; malonyl-CoA -> fatty acid biosynthesis initiation I
Evidence in the reference record: experimental

Summary (from the reference record of this pathway):
General Background Biotin-dependent carboxylases constitute a group of enzymes with many common features in structure and mechanism. These enzymes have been identified in prokaryotic and eukaryotic organisms. Some members of this family include acetyl-CoA carboxylase, propionyl-CoA carboxylase, pyruvate decarboxylase and the Propionibacterium freudenreichii transcarboxylase [PMID 8366018]. These enzymes are involved in various metabolic reactions such as lipogenesis, gluconeogenesis, and amino acid metabolism. Another group of bioin-dependent enzymes are the decarboxylases mediating sodium transport [PMID 2896195] (for an example, see biotin-dependent malonate decarboxylase from Malonomonas rubra). The different biotin-dependent enzymes have different architectures in different organisms. For example, eukaryotic acetyl-CoA carboxylases contain three functional modules in one large polypeptide (biotin carboxylase/biotin-carboxyl-carrier protein/carboxyltransferase), eukaryotic propionyl-CoA-carboxylases and bifunctional acetyl/propionyl-CoA carboxylases of Mycobacteria are composed of a coupled biotin carboxylase/biotin-carboxyl-carrier protein polypeptide and separate carboxyltransferase proteins, while all the subunits of Escherichia coli acetyl-CoA carboxylase exist as single proteins [PMID 8102604, 7909542, 8772169]. About This Pathway The enzyme acetyl-CoA carboxylase is one of the key enzymes in the biosynthesis of fatty acids (see superpathway of fatty acid biosynthesis initiation (E. coli)). The Escherichia coli K-12 enzyme complex is composed of two catalytic units and one carrier protein, encoded by four different genes. The catalytic units are biotin carboxylase (BC), a homodimer encoded by the accC gene, and acetyl-CoA carboxylase (ACCT), an α2β2 tetramer, encoded by the accA and accD genes. The carrier protein is the biotin carboxyl carrier protein (BCCP), a homodimer encoded by the accB gene. The BCCP monomer is biotinylated by the enzyme biotin-[acetyl-CoA-carboxylase] ligase. Following dimerization of the biotinylated monomers, biotin carboxylase (BC) catalyzes the addition of CO2 to the carrier protein dimer, forming a carboxylated-biotinylated [BCCP dimer] (carboxy-BCCP). a carboxylated-biotinylated [BCCP dimer] in turn is the substrate for ACCT, which transfers the carboxy group to acetyl-CoA, resulting in the formation of malonyl-CoA and the regeneration of biotin carboxyl carrier protein (dimer). Both biotinylation and carboxylation of the carrier protein require ATP, while the last step, transfer of the carboxy group to acetyl-CoA, does not [PMID 15749055]. The pathway has been summarized by the EC reaction 6.4.1.2, as follows: ATP + acetyl-CoA + hydrogencarbonate → malonyl-CoA + ADP + phosphate + H+

Steps:
1. a [biotin carboxyl-carrier protein]-L-lysine + biotin + ATP => diphosphate + AMP + a [biotin carboxyl-carrier protein]-N6-biotinyl-L-lysine + H+ (EC 6.3.4.15; BIOTINLIG-RXN)
   enzyme: biotin-[acetyl-CoA-carboxylase] ligase, encoded by TP1G31520
2. 2 [biotin carboxyl-carrier protein]-N6-biotinyl-L-lysine => a [biotin carboxyl-carrier-protein dimer]-N6-biotinyl-L-lysine (RXN-7101; spontaneous)
3. a [biotin carboxyl-carrier-protein dimer]-N6-biotinyl-L-lysine + hydrogen carbonate + ATP => phosphate + a [carboxyl-carrier protein dimer]-N6-carboxybiotinyl-L-lysine + ADP + H+ (EC 6.3.4.14; BIOTIN-CARBOXYL-RXN)
   enzyme: biotin carboxylase, encoded by TP5G18340, TP1G08840, TP1G30640, TP1G30680
   follows step 4
4. acetyl-CoA + a [carboxyl-carrier protein dimer]-N6-carboxybiotinyl-L-lysine => malonyl-CoA + a [biotin carboxyl-carrier-protein dimer]-N6-biotinyl-L-lysine (EC 2.1.3.15; RXN0-5055)
   no enzyme is linked to this step in the database

Genes (5): TP1G31520, TP5G18340, TP1G08840, TP1G30640, TP1G30680
